Organism: Xylella fastidiosa 9a5c. Proteins placed by automatic annotation (unreviewed entries).

Sub-pathway: L-serine from 3-phospho-D-glycerate
Step 1 of 3: phosphoglycerate dehydrogenase (EC 1.1.1.95); 2-oxoglutarate reductase (EC 1.1.1.399). Genes: XF_2206 (Q9PBD8)
  (2R)-3-phosphoglycerate + NAD(+) = 3-phosphooxypyruvate + NADH + H(+) [RHEA:12641]
  (R)-2-hydroxyglutarate + NAD(+) = 2-oxoglutarate + NADH + H(+) [RHEA:49612]

Pathway: L-serine biosynthesis (amino-acid biosynthesis) in Xylella fastidiosa 9a5c.
